Pathway: Novobiocin biosynthesis - Thermodesulfatator indicus
KEGG pathway tid00401
Organism: Thermodesulfatator indicus (Prokaryotes > Bacteria > Thermodesulfobacteriota > Thermodesulfatator)
Projected from a reference pathway through KEGG orthologs, so not all of it need apply to this organism.
Class: Metabolism > Biosynthesis of other secondary metabolites

## Reactions
  L-Tyrosine <=> 3-(4-Hydroxyphenyl)pyruvate. L-Tyrosine + 2-Oxoglutarate <=> 3-(4-Hydroxyphenyl)pyruvate + L-Glutamate (R00734, EC 2.6.1.1, 2.6.1.9). Catalysed by aspartate aminotransferase: Thein_1377; histidinol-phosphate aminotransferase: Thein_2149; aspartate aminotransferase: Thein_2212.
  Prephenate => 3-(4-Hydroxyphenyl)pyruvate. Prephenate + NAD+ <=> 3-(4-Hydroxyphenyl)pyruvate + CO2 + NADH + H+ (R01728, EC 1.3.1.12). Catalysed by prephenate dehydrogenase: Thein_0939.
